Organism: Alteribacillus iranensis. Proteins placed by automatic annotation (unreviewed entries).

Member: beta-ketoacyl-[acyl-carrier-protein] synthase III (EC 2.3.1.180); branched-chain beta-ketoacyl-[acyl-carrier-protein] synthase (EC 2.3.1.300). Genes: fabH (SAMN05192532_103271, A0A1I2CXR3)
  malonyl-[ACP] + acetyl-CoA + H(+) = 3-oxobutanoyl-[ACP] + CO2 + CoA [RHEA:12080]
  2-methylpropanoyl-CoA + malonyl-[ACP] + H(+) = 4-methyl-3-oxopentanoyl-[ACP] + CO2 + CoA [RHEA:42268]
  butanoyl-CoA + malonyl-[ACP] + H(+) = 3-oxohexanoyl-[ACP] + CO2 + CoA [RHEA:42248]
  hexanoyl-CoA + malonyl-[ACP] + H(+) = 3-oxooctanoyl-[ACP] + CO2 + CoA [RHEA:42256]
  3-methylbutanoyl-CoA + malonyl-[ACP] + H(+) = 5-methyl-3-oxohexanoyl-[ACP] + CO2 + CoA [RHEA:42272]
  propanoyl-CoA + malonyl-[ACP] + H(+) = 3-oxopentanoyl-[ACP] + CO2 + CoA [RHEA:42244]
  (2S)-2-methylbutanoyl-CoA + malonyl-[ACP] + H(+) = (4S)-4-methyl-3-oxohexanoyl-[ACP] + CO2 + CoA [RHEA:42276]
  pentanoyl-CoA + malonyl-[ACP] + H(+) = 3-oxoheptanoyl-[ACP] + CO2 + CoA [RHEA:42252]
  heptanoyl-CoA + malonyl-[ACP] + H(+) = 3-oxononanoyl-[ACP] + CO2 + CoA [RHEA:42260]
Member: 3-oxoacyl-[acyl-carrier-protein] reductase (EC 1.1.1.100). Genes: SAMN05192532_101699 (A0A1I2AA97)
  a (3R)-hydroxyacyl-[ACP] + NADP(+) = a 3-oxoacyl-[ACP] + NADPH + H(+) [RHEA:17397]
Member: beta-ketoacyl-[acyl-carrier-protein] synthase I (EC 2.3.1.41); beta-ketoacyl-[acyl-carrier-protein] synthase II (EC 2.3.1.179). Genes: SAMN05192532_103272 (A0A1I2CXQ1)
  a fatty acyl-[ACP] + malonyl-[ACP] + H(+) = a 3-oxoacyl-[ACP] + holo-[ACP] + CO2 [RHEA:22836]
  (9Z)-hexadecenoyl-[ACP] + malonyl-[ACP] + H(+) = 3-oxo-(11Z)-octadecenoyl-[ACP] + holo-[ACP] + CO2 [RHEA:55040]
Other members. Genes: acpP (SAMN05192532_101698, A0A1I2A704), SAMN05192532_102178 (A0A1I2BA26), SAMN05192532_103217 (A0A1I2CUN8)

Pathway: fatty acid biosynthesis (lipid metabolism) in Alteribacillus iranensis.
